7,8-dihydroneopterin triphosphate biosynthesis in Anaplasma marginale str. Florida

Class: Cofactor biosynthesis. Proteins placed by automatic annotation (unreviewed entries).

Sub-pathway: 7,8-dihydroneopterin triphosphate from GTP
Step 1 of 1: GTP cyclohydrolase I (EC 3.5.4.16). Genes: folE (AMF_463, B9KIK8)
  GTP + H2O = 7,8-dihydroneopterin 3'-triphosphate + formate + H(+) [RHEA:17473]
